Organism: Lolium perenne
Source: MapMan bin assignment (PLAZA 5.0)

Component (4):
V3.Lp_chr2_0G16520, V3.Lp_chr5_0G7464, V3.Lp_chr2_0G1950, V3.Lp_chr6_0G10642

Component DPa/b (3):
V3.Lp_chr4_0G26212, V3.Lp_chr3_0G14770, V3.Lp_chr1_0G6964

MapMan bin: Cell cycle organisation > cell cycle control > regulation > MuvB/DREAM regulatory complexes > E2F-DP dimer
Identifier: 13.1.2.1.4
Parent bin: Cell cycle organisation > cell cycle control > regulation > MuvB/DREAM regulatory complexes
Child terms with annotated genes: Cell cycle organisation > cell cycle control > regulation > MuvB/DREAM regulatory complexes > E2F-DP dimer > component E2F (4); Cell cycle organisation > cell cycle control > regulation > MuvB/DREAM regulatory complexes > E2F-DP dimer > component DPa/b (3)
